# RNA processing > RNA modification > thiolation

Organism: Chondrus crispus
Source: MapMan bin assignment (Mercator4 X4, Ensembl Plants 39)

RNA processing > RNA modification > thiolation > CTU1-URM1 pathway (5):
- CHC_T00003014001 (hypothetical protein)
- moeB (molybdopterin biosynthesis protein)
- CHC_T00008822001 (3-mercaptopyruvate sulfurtransferase)
- CHC_T00009205001 (Adenylyltransferase and sulfurtransferase, MOCS3)
- CHC_T00008545001 (Cytoplasmic tRNA 2-thiolation protein 1)

Identifier: 16.7.4
Parent bin: RNA processing > RNA modification
Child terms with annotated genes: RNA processing > RNA modification > thiolation > CTU1-URM1 pathway (5)
